L-homocysteine biosynthesis in Raineyella fluvialis

Class: Amino-acid biosynthesis. Proteins placed by automatic annotation (unreviewed entries).

Sub-pathway: L-homocysteine from S-adenosyl-L-homocysteine
Step 1 of 1: adenosylhomocysteinase (EC 3.13.2.1). Genes: ahcY (Rai3103_00945, A0A5Q2F757)
  S-adenosyl-L-homocysteine + H2O = L-homocysteine + adenosine [RHEA:21708]
